A KEGG organism pathway
Organism: Camelus dromedarius (Arabian camel) (Eukaryotes > Animals > Mammals > Artiodactyla)
Genes are placed on KEGG's reference pathway by orthology. The organism may not use every step.

Interactions and regulation (reference wiring, genes placed by orthology)
  105099801 [ZAP70] activates LAT by phosphorylation.
  LAT activates PLCG1.
  PRKCQ activates CARD10/CARD11/CARD14 by phosphorylation.
  IL1B activates IL1R1.
  IL1R1 activates the complex of IRAK1/IRAK4 + MYD88 + TRAF6.
  The complex of IRAK1/IRAK4 + MYD88 + TRAF6 activates the complex of TAB1/TAB2/TAB3 + MAP3K7.
  105102978 [IGH]/116151844 [IGH]/116153639 [IGH] binds SYK/105105766 [SYK]/116149854 [SYK].
  SYK/105105766 [SYK]/116149854 [SYK] activates BTK by phosphorylation.
  The complex of BTK + BLNK activates PLCG2.
  PRKCB activates CARD10/CARD11/CARD14 by phosphorylation.
  TNF activates TNFRSF1A.
  TNFRSF1A activates the complex of TRAF2/TRAF5 + RIPK1 + TRADD.
  The complex of TRAF2/TRAF5 + RIPK1 + TRADD activates the complex of TAB1/TAB2/TAB3 + MAP3K7.
  EDA activates EDAR.
  EDAR binds EDARADD.
  EDARADD binds TRAF6.
  TRAF6 activates the complex of TAB1/TAB2/TAB3 + MAP3K7.
  EDA activates EDA2R.
  EDA2R binds the complex of TRAF3 + TRAF6.
  The complex of TRAF3 + TRAF6 activates the complex of TAB1/TAB2/TAB3 + MAP3K7.
  BIRC2/BIRC3 ubiquitinates RIPK1.
  CYLD inhibits TRAF6.
  MAP3K7 activates IKBKB by phosphorylation.
  IKBKB phosphorylates NFKBIA.
  NFKBIA dissociates from the complex of NFKB1 + RELA.
  The complex of NFKB1 + RELA induces expression of BIRC2/BIRC3, XIAP, BCL2L1, BCL2, GADD45G/GADD45A/GADD45B, TRAF1/TRAF2, BCL2A1, NFKB2, CXCL8, IL1B, TNF, TNFAIP3, NFKBIA, PTGS2, 105097863 [CCL4], 105091368 [CXCL1_2_3]/116158243 [CXCL1_2_3]/116158247 [CXCL1_2_3] and VCAM1.
  NFKB1 induces expression of CFLAR.
  CD14 activates TLR4.
  TLR4 activates the complex of TIRAP + MYD88 and the complex of TICAM2 + TICAM1.
  The complex of TICAM2 + TICAM1 activates the complex of RIPK1 + TRAF6.
  The complex of RIPK1 + TRAF6 activates the complex of TAB1/TAB2/TAB3 + MAP3K7.
  The complex of TIRAP + MYD88 activates the complex of IRAK1/IRAK4 + TRAF6.
  The complex of IRAK1/IRAK4 + TRAF6 activates the complex of TAB1/TAB2/TAB3 + MAP3K7.
  TRIM25/105104662 [TRIM25] ubiquitinates RIGI.
  RIGI activates TRAF2/TRAF6.
  TRAF2/TRAF6 activates the complex of TAB1/TAB2/TAB3 + MAP3K7.
  PPP1R13L inhibits RELA.
  CD40LG activates CD40.
  CD40 binds TRAF6 and the complex of TRAF2 + TRAF3.
  The complex of TRAF2 + TRAF3 activates MAP3K14.
  MAP3K14 activates CHUK by phosphorylation.
  CHUK activates NFKB2 by phosphorylation.
  BIRC2/BIRC3 ubiquitinates TRAF3.
  CSNK2A2/CSNK2A1/CSNK2B phosphorylates NFKBIA.
  NFKBIA dissociates from the complex of NFKB1 + RELA.
  The complex of NFKB1 + RELA induces expression of BCL2L1 and BCL2A1.
  NFKBIA dissociates from the complex of NFKB1 + RELA.
  The complex of NFKB1 + RELA induces expression of PLAU and BCL2L1.
  TNFSF11 activates TNFRSF11A.
  TNFRSF11A binds the complex of TRAF6 + TRAF2.
  The complex of TRAF6 + TRAF2 activates MAP3K14 and the complex of TAB1/TAB2/TAB3 + MAP3K7.
  The complex of LTA + LTB activates LTBR.
  LTBR binds the complex of TRAF2 + TRAF5 and the complex of TRAF2 + TRAF3.
  The complex of TRAF2 + TRAF5 activates MAP3K14.
  MAP3K14 activates the complex of TAB1/TAB2/TAB3 + MAP3K7.
  The complex of TRAF2 + TRAF3 activates MAP3K14.
  TNFSF14 activates LTBR.
  TNFSF13B activates TNFRSF13C.
  TNFRSF13C binds the complex of TRAF2 + TRAF3.
  The complex of TRAF2 + TRAF3 activates MAP3K14 and BTK.
  BTK activates the complex of IKBKG + CHUK + IKBKB.
  EDA2R binds the complex of TRAF3 + TRAF6.
  The complex of TRAF3 + TRAF6 activates MAP3K14.
  The complex of RELB + NFKB2 induces expression of CCL19, CCL21, CXCL12, TNFSF13B and ICAM1.

Genes
  PLCG1 (105085024): 1-phosphatidylinositol 4,5-bisphosphate phosphodiesterase gamma-1 isoform X1 [K01116; EC 3.1.4.11]
  PLAU (105092451): urokinase-type plasminogen activator [K01348; EC 3.4.21.73]
  BCL2 (105088999): LOW QUALITY PROTEIN: apoptosis regulator Bcl-2 [K02161]
  BCL2A1 (105094748): hematopoietic Bcl-2-related protein A1 [K02162]
  NFKB1 (105089560): nuclear factor NF-kappa-B p105 subunit isoform X1 [K02580]
  RIPK1 (105087344): receptor-interacting serine/threonine-protein kinase 1 isoform X1 [K02861; EC 2.7.11.1]
  CSNK2A2 (105093799): casein kinase II subunit alpha' isoform X2 [K03097; EC 2.7.11.1]
  CSNK2A1 (105100805): LOW QUALITY PROTEIN: casein kinase II subunit alpha [K03097; EC 2.7.11.1]
  CSNK2B (105087463): casein kinase II subunit beta [K03115]
  TNF (105087473): tumor necrosis factor [K03156]
  LTB (105087472): lymphotoxin-beta [K03157]
  TNFRSF1A (105098228): tumor necrosis factor receptor superfamily member 1A isoform X1 [K03158]
  LTBR (105098226): lymphotoxin beta receptor TNFR superfamily member 3 [K03159]
  CD40 (105087849): tumor necrosis factor receptor superfamily member 5 isoform X1 [K03160]
  CD40LG (105101647): CD40 ligand [K03161]
  TRADD (105088459): tumor necrosis factor receptor type 1-associated DEATH domain protein [K03171]
  TRAF1 (105104470): TNF receptor-associated factor 1 [K03172]
  TRAF2 (105106196): TNF receptor-associated factor 2 isoform X1 [K03173; EC 2.3.2.27]
  TRAF3 (105103454): TNF receptor-associated factor 3 isoform X1 [K03174]
  TRAF6 (105106823): TNF receptor-associated factor 6 [K03175; EC 2.3.2.27]
  IL1R1 (105099109): interleukin-1 receptor type 1 [K04386]
  CD14 (105098101): monocyte differentiation antigen CD14 [K04391]
  GADD45G (105086406): growth arrest and DNA damage-inducible protein GADD45 gamma [K04402]
  GADD45A (105096626): growth arrest and DNA damage-inducible protein GADD45 alpha isoform X1 [K04402]
  GADD45B (105103609): growth arrest and DNA damage-inducible protein GADD45 beta [K04402]
  TAB1 (105091931): TGF-beta-activated kinase 1 and MAP3K7-binding protein 1 [K04403]
  TAB2 (105100906): TGF-beta-activated kinase 1 and MAP3K7-binding protein 2 isoform X1 [K04404]
  MAP3K7 (105095522): mitogen-activated protein kinase kinase kinase 7 isoform X1 [K04427; EC 2.7.11.25]
  MAP3K14 (105094405): mitogen-activated protein kinase kinase kinase 14 [K04466; EC 2.7.11.25]
  CHUK (105084316): inhibitor of nuclear factor kappa-B kinase subunit alpha isoform X1 [K04467; EC 2.7.11.10]
  NFKB2 (105084352): nuclear factor NF-kappa-B p100 subunit isoform X1 [K04469]
  IL1B (105093155): interleukin-1 beta [K04519]
  BCL2L1 (105100821): bcl-2-like protein 1 isoform X2 [K04570]
  CFLAR (105099179): CASP8 and FADD-like apoptosis regulator [K04724]
  XIAP (105098886): E3 ubiquitin-protein ligase XIAP isoform X2 [K04725; EC 2.3.2.27]
  ATM (105096603): serine-protein kinase ATM isoform X1 [K04728; EC 2.7.11.1]
  MYD88 (105090692): myeloid differentiation primary response protein MyD88 isoform X1 [K04729]
  IRAK1 (105098727): LOW QUALITY PROTEIN: interleukin-1 receptor-associated kinase 1 [K04730; EC 2.7.11.1]
  IRAK4 (105097094): interleukin-1 receptor-associated kinase 4 [K04733; EC 2.7.11.1]
  NFKBIA (105092140): NF-kappa-B inhibitor alpha [K04734]
  RELA (105102595): transcription factor p65 isoform X1 [K04735]
  TNFRSF11A (105088996): tumor necrosis factor receptor superfamily member 11A [K05147]
  TNFRSF13C (105091887): tumor necrosis factor receptor superfamily member 13C [K05151]
  EDAR (105099137): tumor necrosis factor receptor superfamily member EDAR [K05162]
  EDA2R (105090654): tumor necrosis factor receptor superfamily member 27 [K05163]
  LBP (105085010): lipopolysaccharide-binding protein isoform X4 [K05399]
  105085042: lipopolysaccharide-binding protein-like [K05399]
  LY96 (105088547): lymphocyte antigen 96 [K05400]
  TIRAP (105094263): toll/interleukin-1 receptor domain-containing adapter protein [K05403]
  TICAM2 (105095369): TIR domain-containing adapter molecule 2 [K05409]
  LTA (105087474): lymphotoxin-alpha [K05468]
  TNFSF11 (105089768): tumor necrosis factor ligand superfamily member 11 [K05473]
  TNFSF13B (105094082): tumor necrosis factor ligand superfamily member 13B isoform X1 [K05476]
  TNFSF14 (105104551): tumor necrosis factor ligand superfamily member 14 isoform X1 [K05477]
  EDA (105087991): ectodysplasin-A isoform X1 [K05480]
  105091368: permeability factor 2 [K05505]
  116158243: growth-regulated alpha protein-like [K05505]
  116158247: growth-regulated alpha protein-like [K05505]
  CCL19 (105085602): C-C motif chemokine 19 [K05512]
  TICAM1 (105091750): TIR domain-containing adapter molecule 1 [K05842]
  LYN (105097055): tyrosine-protein kinase Lyn isoform X1 [K05854; EC 2.7.10.2]
  105105766: LOW QUALITY PROTEIN: tyrosine-protein kinase SYK [K05855; EC 2.7.10.2]
  SYK (105106413): tyrosine-protein kinase SYK isoform X1 [K05855; EC 2.7.10.2]
  116149854: LOW QUALITY PROTEIN: tyrosine-protein kinase SYK-like [K05855; EC 2.7.10.2]
  LCK (105085793): tyrosine-protein kinase Lck isoform X1 [K05856; EC 2.7.10.2]
  PLCG2 (105089440): 1-phosphatidylinositol 4,5-bisphosphate phosphodiesterase gamma-2 isoform X1 [K05859; EC 3.1.4.11]
  ICAM1 (105087642): intercellular adhesion molecule 1 [K06490]
  VCAM1 (105084935): vascular cell adhesion protein 1 isoform X2 [K06527]
  105102978: uncharacterized protein LOC105102978 [K06856]
  116151844: uncharacterized protein LOC116151844 [K06856]
  116153639: immunoglobulin mu heavy chain-like [K06856]
  IKBKB (105086448): inhibitor of nuclear factor kappa-B kinase subunit beta [K07209; EC 2.7.11.10]
  IKBKG (105106603): NF-kappa-B essential modulator isoform X1 [K07210]
  105099801: tyrosine-protein kinase ZAP-70 isoform X1 [K07360; EC 2.7.10.2]
  LAT (105102785): linker for activation of T-cells family member 1 isoform X1 [K07362]
  CARD11 (105085885): caspase recruitment domain-containing protein 11 [K07367]
  BCL10 (105095053): B-cell lymphoma/leukemia 10 [K07368]
  MALT1 (105088984): mucosa-associated lymphoid tissue lymphoma translocation protein 1 isoform X1 [K07369; EC 3.4.22.-]
  BTK (105085487): tyrosine-protein kinase BTK [K07370; EC 2.7.10.2]
  BLNK (105084269): B-cell linker protein [K07371]
  CYLD (105097521): ubiquitin carboxyl-terminal hydrolase CYLD isoform X1 [K08601; EC 3.4.19.12]
  RELB (105095484): transcription factor RelB isoform X1 [K09253]
  TRAF5 (105099319): TNF receptor-associated factor 5 isoform X1 [K09849]
  CXCL8 (105091344): interleukin-8 [K10030]
  CXCL12 (105084484): stromal cell-derived factor 1 isoform X1 [K10031]
  PIDD1 (105105443): p53-induced death domain-containing protein 1 isoform X1 [K10130]
  TLR4 (105104576): toll-like receptor 4 isoform X1 [K10160]
  UBE2I (105099753): SUMO-conjugating enzyme UBC9 [K10577]
  TRIM25 (105097789): E3 ubiquitin/ISG15 ligase TRIM25 [K10652; EC 2.3.2.27]
  105104662: E3 ubiquitin\/ISG15 ligase TRIM25-like [K10652; EC 2.3.2.27]
  TNFAIP3 (105092086): tumor necrosis factor alpha-induced protein 3 isoform X2 [K11859; EC 3.4.19.12]
  PTGS2 (105099289): prostaglandin G/H synthase 2 [K11987; EC 1.14.99.1]
  RIGI (105085563): probable ATP-dependent RNA helicase DDX58 [K12646; EC 5.6.2.6]
  TAB3 (105089299): TGF-beta-activated kinase 1 and MAP3K7-binding protein 3 [K12793]
  105097863: C-C motif chemokine 4 [K12964]
  BIRC2 (105087177): baculoviral IAP repeat-containing protein 2 [K16060]
  BIRC3 (105087178): baculoviral IAP repeat-containing protein 3 [K16060]
  CCL21 (105085603): C-C motif chemokine 21 isoform X1 [K16062]
  PIAS4 (105105300): E3 SUMO-protein ligase PIAS4 isoform X1 [K16065; EC 2.3.2.27]
  ERC1 (105102931): ELKS/Rab6-interacting/CAST family member 1 isoform X1 [K16072]
  PRKCQ (105091352): protein kinase C theta type isoform X2 [K18052; EC 2.7.11.13]
  PRKCB (105094833): protein kinase C beta type isoform X1 [K19662; EC 2.7.11.13]
  CARD10 (105091972): caspase recruitment domain-containing protein 10 [K20912]
  CARD14 (105106251): caspase recruitment domain-containing protein 14 [K20913]
  EDARADD (105088825): ectodysplasin-A receptor-associated adapter protein [K23324]
  PARP1 (105099605): poly [ADP-ribose] polymerase 1 [K24070; EC 2.4.2.30]
  PPP1R13L (105095453): LOW QUALITY PROTEIN: relA-associated inhibitor [K27356]

The pathway described above: NF-kappa B signaling pathway - Camelus dromedarius (Arabian camel)
KEGG pathway cdk04064
Class: Environmental Information Processing > Signal transduction
